Vitamin digestion and absorption - Poecilia latipinna (sailfin molly)
KEGG pathway plai04977
Organism: Poecilia latipinna (sailfin molly) (Eukaryotes > Animals > Fishes > other Teleostei)
Projected from a reference pathway through KEGG orthologs, so not all of it need apply to this organism.
Class: Organismal Systems > Digestive system

Vitamins are a diverse and chemically unrelated group of organic substances that share a common feature of being essential for normal health and well-being. They catalyze numerous biochemical reactions. Because humans and other mammals cannot synthesize these compounds (except for some synthesis of niacin), they must obtain them from exogenous sources via intestinal absorption. Vitamins are classified based on their solubility in water or fat. Most of the water-soluble vitamins are transported across the small intestinal membrane by carrier-mediated mechanisms, but vitamin B12, cobalamin, is transported by a receptor-mediated mechanism. Intestinal absorption of fat-soluble vitamins requires all of the processes needed for fat absorption. After digestion, these vitamins and the products of pancreatic hydrolysis of triglycerides (TG) are emulsified by bile salts to form mixed micelles which are taken up by intestinal enterocytes and incorporated into chylomicrons (CM). CM are then secreted into the lymphatic system, and finally moves into the plasma.

[Interactions and regulation (reference wiring, genes placed by orthology)]
- Cyanocobalamin/Methylcobalamin/Cobamide coenzyme binds mmachc.
- tcn2 binds Cyanocobalamin/Methylcobalamin/Cobamide coenzyme.
- Retinol binds rbp2.

[Genes]
- 106949946: lecithin retinol acyltransferase-like [K00678; EC 2.3.1.135]
- 106949947: lecithin retinol acyltransferase-like [K00678; EC 2.3.1.135]
- lrat (106953329): lecithin retinol acyltransferase [K00678; EC 2.3.1.135]
- btd (106936832): biotinidase isoform X1 [K01435; EC 3.5.1.12]
- 106943235: biotinidase-like [K01435; EC 3.5.1.12]
- abcc6a (106943035): multidrug resistance-associated protein 1-like [K05665; EC 7.6.2.3]
- abcc1 (106952871): multidrug resistance-associated protein 1-like [K05665; EC 7.6.2.3]
- abcd4 (106949075): ATP-binding cassette sub-family D member 4 isoform X1 [K05678; EC 7.6.2.8]
- scarb1 (106948111): scavenger receptor class B member 1 [K13885]
- slc5a6b (106965035): sodium-dependent multivitamin transporter isoform X1 [K14386]
- apoba (106940572): apolipoprotein B-100-like [K14462]
- slc19a1 (106954114): folate transporter 1 [K14609]
- slc19a2 (106935419): thiamine transporter 1 isoform X1 [K14610]
- slc19a3a (106945697): thiamine transporter 1-like [K14610]
- slc19a3b (106945699): thiamine transporter 2-like [K14610]
- slc23a1 (106948551): solute carrier family 23 member 1 isoform X1 [K14611]
- slc23a4 (106950653): solute carrier family 23 member 1-like [K14611]
- 106963638: solute carrier family 23 member 2-like isoform X1 [K14611]
- slc46a1 (106948057): proton-coupled folate transporter [K14613]
- lmbrd1 (106934808): LMBR1 domain-containing protein 1 [K14617]
- mmachc (106961240): methylmalonic aciduria and homocystinuria type C protein [K14618; EC 1.16.1.6, 2.5.1.151]
- tcn2 (106959539): transcobalamin-2 [K14619]
- slc52a3-2a (106938282): solute carrier family 52, riboflavin transporter, member 3-B-like [K14620]
- slc52a3-1 (106952806): solute carrier family 52, riboflavin transporter, member 3 [K14620]
- slc52a3-2b (106961748): riboflavin transporter 2-like [K14620]
- 106962810: phospholipase B1, membrane-associated-like [K14621; EC 3.1.1.4, 3.1.1.5]
- plb1 (106964673): phospholipase B1, membrane-associated [K14621; EC 3.1.1.4, 3.1.1.5]
- rbp2 (106952840): retinol binding protein 2 [K14622]
- amn (106949105): protein amnionless [K18259]
